N-acetylmuramate degradation in Chitinophaga agri

Class: Amino-sugar metabolism. Proteins placed by automatic annotation (unreviewed entries).

Member: N-acetylmuramic acid 6-phosphate etherase (EC 4.2.1.126). Genes: murQ (GWR21_13410, A0A6B9ZDM8), murQ (GWR21_12155, A0A6B9ZF25)
  N-acetyl-D-muramate 6-phosphate + H2O = N-acetyl-D-glucosamine 6-phosphate + (R)-lactate [RHEA:26410]
